EMBL GEMs Salinimicrobium xinjiangense DSM 19287: Glycolysis / Gluconeogenesis
Organism: Salinimicrobium xinjiangense DSM 19287
23 reactions and 34 genes.
The model file names no subsystems; reactions are grouped by the subsystem or pathway that their identifiers have in BiGG, VMH, KEGG or MetaCyc, so a group may be only a fragment of its pathway.

- Ethanol + Nicotinamide adenine dinucleotide phosphate <-> Acetaldehyde + H+ + Nicotinamide adenine dinucleotide phosphate - reduced in the cytosol. Alcohol dehydrogenase (ethanol, NADP) (EC 1.1.1.1, 1.1.1.184, 1.1.1.2), encoded by WP_029036214.1 or WP_029036452.1 or WP_029036632.1.
- D-Glycerate 2-phosphate <-> H2O + Phosphoenolpyruvate in the cytosol. Enolase (EC 4.2.1.11), encoded by WP_029037154.1.
- ADP + H+ + Phosphoenolpyruvate -> ATP + Pyruvate in the cytosol. Pyruvate kinase (EC 2.7.1.40), encoded by WP_029038080.1 or WP_029038083.1.
- Coenzyme A + Nicotinamide adenine dinucleotide + Pyruvate -> Acetyl-CoA + CO2 + Nicotinamide adenine dinucleotide - reduced in the cytosol. Pyruvate dehydrogenase (EC 2.3.1.12), encoded by WP_029035907.1 and WP_029035981.1 and WP_029037089.1 and WP_029037090.1.
- Coenzyme A + Pyruvate + 2 Oxidized ferredoxin -> Acetyl-CoA + CO2 + H+ + 2 Reduced ferredoxin in the cytosol. Pyruvate-ferredoxin oxidoreductase (EC 1.2.7.1, 1.2.7.11), encoded by WP_029037067.1.
- Nicotinamide adenine dinucleotide + Dihydrolipolprotein -> H+ + Nicotinamide adenine dinucleotide - reduced + Lipoylprotein in the cytosol. Glycine-cleavage complex (EC 1.8.1.4), encoded by WP_029035907.1 or WP_029037927.1.
- GTP + Oxaloacetate -> CO2 + GDP + Phosphoenolpyruvate in the cytosol. PEPCK re (EC 4.1.1.32), encoded by WP_029037303.1.
- D-Glycerate 2-phosphate <-> 3-Phospho-D-glycerate in the cytosol. Phosphoglycerate mutase (EC 5.4.2.12), encoded by WP_029037417.1 or WP_029038338.1.
- 3-Phospho-D-glycerate + ATP <-> 3-Phospho-D-glyceroyl phosphate + ADP in the cytosol. Phosphoglycerate kinase (EC 2.7.2.3), encoded by WP_029036370.1.
- Glyceraldehyde 3-phosphate + Nicotinamide adenine dinucleotide + Phosphate <-> 3-Phospho-D-glyceroyl phosphate + H+ + Nicotinamide adenine dinucleotide - reduced in the cytosol. Glyceraldehyde-3-phosphate dehydrogenase (EC 1.2.1.59), encoded by WP_029035944.1 or WP_029037424.1 or WP_037374117.1.
- 3-Phospho-D-glyceroyl phosphate + H+ + Nicotinamide adenine dinucleotide phosphate - reduced -> Glyceraldehyde 3-phosphate + Nicotinamide adenine dinucleotide phosphate + Phosphate in the cytosol. Glyceraldehyde-3-phosphate dehydrogenase (NAD(P)+) (phosphorylating) (EC 1.2.1.59), encoded by WP_037374117.1.
- D-Fructose 1,6-bisphosphate <-> Dihydroxyacetone phosphate + Glyceraldehyde 3-phosphate in the cytosol. Fructose-bisphosphate aldolase (EC 4.1.2.13), encoded by WP_029038309.1 or WP_029038593.1.
- Dihydroxyacetone phosphate <-> Glyceraldehyde 3-phosphate in the cytosol. Triose-phosphate isomerase (EC 5.3.1.1), encoded by WP_029036370.1 or WP_029037967.1.
- D-Fructose 1,6-bisphosphate + H2O -> D-Fructose 6-phosphate + Phosphate in the cytosol. Fructose-bisphosphatase (EC 3.1.3.11), encoded by WP_029037584.1.
- ATP + D-Fructose 6-phosphate -> ADP + D-Fructose 1,6-bisphosphate + H+ in the cytosol. Phosphofructokinase (EC 2.7.1.11), encoded by WP_029035943.1 or WP_051205581.1.
- D-Glucose 6-phosphate <-> D-Fructose 6-phosphate in the cytosol. Glucose-6-phosphate isomerase (EC 5.3.1.9), encoded by WP_029038158.1.
- D-Glucose 6-phosphate + H2O -> D-Glucose + Phosphate in the cytosol. Glucose-6-phosphate phosphatase (EC 3.1.3.9), encoded by WP_029036153.1.
- ATP + D-Glucose -> ADP + D-Glucose 6-phosphate + H+ in the cytosol. Hexokinase (D-glucose:ATP) (EC 2.7.1.2), encoded by WP_037373384.1 or WP_037373386.1.
- Glycogen -> Branching glycogen in the cytosol. 1,4-alpha-glucan branching enzyme (glycogen -> bglycogen) (EC 2.4.1.18), encoded by WP_084625566.1.
- Branching glycogen + Phosphate -> D-Glucose 1-phosphate in the cytosol. Glycogen phosphorylase (EC 2.4.1.1), encoded by WP_051205335.1.
- ATP + D-Glucose 1-phosphate + H+ -> ADPglucose + Diphosphate in the cytosol. Glucose-1-phosphate adenylyltransferase (EC 2.7.7.27), no gene assigned.
- ADPglucose -> ADP + Glycogen + H+ in the cytosol. Glycogen synthase (ADPGlc) (EC 2.4.1.21), encoded by WP_029036068.1 or WP_029036896.1 or WP_029037532.1.
- Glycogen + Phosphate -> D-Glucose 1-phosphate in the cytosol. Glycogen phosphorylase, encoded by WP_051205335.1 or WP_084625566.1.